superpathway of L-threonine biosynthesis

Organism: Saccharum spontaneum
Source: WildsugarcaneCyc enzyme list, placed on PMN pathways by enzyme name (computationally predicted pathway/genome database)

Steps:
[L-aspartate biosynthesis]
1. oxaloacetate + L-glutamate <=> L-aspartate + 2-oxoglutarate (EC 2.6.1.1; ASPAMINOTRANS-RXN)
   enzyme: aspartate transaminase, encoded by SSPON.04G0014500-3C, SSPON.04G0001470-4D, SSPON.03G0006020-1A, SSPON.04G0014500-4D, SSPON.03G0006020-2B, SSPON.03G0031040-1B, SSPON.07G0023480-1B, SSPON.03G0006020-3C, SSPON.07G0023480-2D, SSPON.08G0016450-1A, SSPON.04G0001470-1A, SSPON.08G0016450-2D, SSPON.04G0014500-1A, SSPON.04G0014500-1P, SSPON.04G0001470-1P, SSPON.04G0001470-2P, SSPON.04G0001470-2B, SSPON.04G0014500-2B, SSPON.04G0001470-3C
[L-homoserine biosynthesis]
2. L-aspartate + ATP => L-aspartyl-4-phosphate + ADP (EC 2.7.2.4; ASPARTATEKIN-RXN)
   enzyme: aspartate kinase, encoded by SSPON.01G0032840-1A, SSPON.01G0032840-1P, SSPON.01G0032840-2D, SSPON.01G0032840-2P, SSPON.03G0027730-1B, SSPON.02G0017280-1A, SSPON.02G0020410-1A, SSPON.03G0039130-1C, SSPON.02G0039260-1B, SSPON.06G0007610-3C, SSPON.06G0007610-1A, SSPON.03G0039130-2D, SSPON.06G0007610-2B, SSPON.02G0020410-2C, SSPON.02G0039260-2C, SSPON.06G0007610-4D, SSPON.02G0017280-2D, SSPON.02G0020410-1T, SSPON.02G0020410-3D
3. L-aspartyl-4-phosphate + NADPH + H+ <=> L-aspartate 4-semialdehyde + phosphate + NADP+ (EC 1.2.1.11; ASPARTATE-SEMIALDEHYDE-DEHYDROGENASE-RXN)
   enzyme: aspartate-semialdehyde dehydrogenase, encoded by SSPON.01G0028570-1A, SSPON.01G0028570-3D, SSPON.01G0028570-1P, SSPON.01G0028570-2B, SSPON.01G0028570-2P
4. L-aspartate 4-semialdehyde + NAD(P)H + H+ => L-homoserine + NAD(P)+ (EC 1.1.1.3; HOMOSERDEHYDROG-RXN)
   enzyme: homoserine dehydrogenase, encoded by SSPON.02G0017280-1A, SSPON.07G0017510-1A, SSPON.07G0017510-1P, SSPON.05G0020500-2P, SSPON.07G0017510-2C, SSPON.02G0039260-1B, SSPON.06G0007610-3C, SSPON.06G0007610-1A, SSPON.07G0017510-3D, SSPON.06G0007610-2B, SSPON.02G0039260-2C, SSPON.06G0007610-4D, SSPON.02G0017280-2D
[L-threonine biosynthesis]
5. L-homoserine + ATP => H+ + O-phospho-L-homoserine + ADP (EC 2.7.1.39; HOMOSERKIN-RXN)
   no enzyme is linked to this step in the database
6. O-phospho-L-homoserine + H2O => phosphate + L-threonine (EC 4.2.3.1; THRESYN-RXN)
   enzyme: threonine synthase, encoded by SSPON.03G0008460-1A, SSPON.03G0008460-1P, SSPON.07G0002850-1A, SSPON.07G0002850-2B, SSPON.03G0008460-2C, SSPON.07G0002850-3C, SSPON.03G0008460-3D

Genes (55): SSPON.04G0014500-3C, SSPON.04G0001470-4D, SSPON.03G0006020-1A, SSPON.04G0014500-4D, SSPON.03G0006020-2B, SSPON.03G0031040-1B, SSPON.07G0023480-1B, SSPON.03G0006020-3C, SSPON.07G0023480-2D, SSPON.08G0016450-1A, SSPON.04G0001470-1A, SSPON.08G0016450-2D, SSPON.04G0014500-1A, SSPON.04G0014500-1P, SSPON.04G0001470-1P, SSPON.04G0001470-2P, SSPON.04G0001470-2B, SSPON.04G0014500-2B, SSPON.04G0001470-3C, SSPON.01G0032840-1A, SSPON.01G0032840-1P, SSPON.01G0032840-2D, SSPON.01G0032840-2P, SSPON.03G0027730-1B, SSPON.02G0017280-1A, SSPON.02G0020410-1A, SSPON.03G0039130-1C, SSPON.02G0039260-1B, SSPON.06G0007610-3C, SSPON.06G0007610-1A, SSPON.03G0039130-2D, SSPON.06G0007610-2B, SSPON.02G0020410-2C, SSPON.02G0039260-2C, SSPON.06G0007610-4D, SSPON.02G0017280-2D, SSPON.02G0020410-1T, SSPON.02G0020410-3D, SSPON.01G0028570-1A, SSPON.01G0028570-3D, SSPON.01G0028570-1P, SSPON.01G0028570-2B, SSPON.01G0028570-2P, SSPON.07G0017510-1A, SSPON.07G0017510-1P, SSPON.05G0020500-2P, SSPON.07G0017510-2C, SSPON.07G0017510-3D, SSPON.03G0008460-1A, SSPON.03G0008460-1P, SSPON.07G0002850-1A, SSPON.07G0002850-2B, SSPON.03G0008460-2C, SSPON.07G0002850-3C, SSPON.03G0008460-3D

Identifier: THRESYN-PWY
Pathway class: L-threonine Biosynthesis
Sub-pathways: L-aspartate biosynthesis; L-threonine biosynthesis; L-homoserine biosynthesis
Evidence in the reference record: computational

Summary (from the reference record of this pathway):
In AraCyc: The gene(s) encoding for the enzymes involved in threonine biosynthesis in Arabidopsis thaliana and other plants have been cloned followed by subsequent enzyme purification and identification of their functions [PMID 009501134] [PMID 9636674] [PMID 10429206]. The computational assignments of enzymes and genes to the pathway remain to be validated. In the meantime, more information on curated enzymes from other species can be obtained by clicking on the unification link for this pathway in MetaCyc (see below).
